MapMan bin: Chromatin organisation > histone chaperone activities > histone chaperone (ASF1)
Species: Elaeis guineensis
Database: MapMan bin assignment (PLAZA 5.0)
Identifier: 12.2.4
Parent bin: Chromatin organisation > histone chaperone activities

Genes assigned to this bin (2):
- p5.00_sc00008_p0162
- p5.00_sc00061_p0040
